Clusters of the STRING functional association network
Organism: Vibrio alginolyticus

Mixed, incl. GNAT domain, and Aminopeptidase activity: ANP63788.1, ANP63789.1, ANP63790.1, ANP64159.1, ANP64436.1, ANP64548.1, ANP64554.1, ANP64606.1, ANP64607.1, ANP64966.1, ANP65039.1, ANP65040.1, ANP65041.1, ANP65042.1, tyrR, ANP65044.1, ANP65045.1, ANP65046.1, ANP65440.1, ANP66149.1, ANP66526.1, yidZ_1, ANP66151.1, ANP66839.1, ANP66840.1, pepT, ANP67025.1, ANP67026.1, ANP67045.1, ANP67233.1, ANP67234.1, ANP67235.1, speG_2, ANP67854.1, ydaF_4, ANP67990.1, ANP67991.1, ANP67992.1, ANP67993.1, ANP67994.1
Mixed, incl. GNAT domain, and dUMP metabolic process: ANP63788.1, ANP63789.1, ANP63790.1, ANP64159.1, ANP64436.1, ANP64606.1, ANP64607.1, ANP64966.1, ANP65039.1, ANP65040.1, ANP65041.1, ANP65042.1, tyrR, ANP65044.1, ANP65045.1, ANP65046.1, ANP65440.1, ANP67025.1, ANP67026.1, ANP67045.1, ANP67233.1, ANP67234.1, ANP67235.1, speG_2, ANP67854.1, ydaF_4, ANP67990.1, ANP67991.1, ANP67992.1, ANP67993.1, ANP67994.1
GNAT domain, and dephospho-CoA kinase activity: ANP64159.1, ANP64436.1, ANP64606.1, ANP64607.1, ANP64966.1, ANP65440.1, ANP67025.1, ANP67026.1, ANP67045.1, ANP67233.1, ANP67234.1, ANP67235.1, speG_2, ANP67854.1, ydaF_4, ANP67990.1, ANP67991.1, ANP67992.1, ANP67993.1, ANP67994.1
Acetyltransferase (GNAT) domain, and Acetyltransferase (GNAT) family: ANP64159.1, ANP64966.1, ANP65440.1, ANP67045.1, ANP67233.1, ANP67234.1, ANP67235.1, speG_2, ANP67854.1, ydaF_4, ANP67990.1, ANP67991.1, ANP67992.1, ANP67993.1, ANP67994.1
Peptidyl-serine acetylation, and Spermine catabolic process: ANP64159.1, ANP64966.1, ANP65440.1, ANP67045.1, speG_2, ANP67854.1, ydaF_4
Acetyltransferase (GNAT) domain, and Acetyltransferase (GNAT) domain: ANP67990.1, ANP67991.1, ANP67992.1, ANP67993.1, ANP67994.1
Acetyltransferase (GNAT) domain, and Biosynthesis of unsaturated fatty acids: ANP64436.1, ANP64606.1, ANP64607.1, ANP67025.1, ANP67026.1
Mostly uncharacterized, incl. dUMP metabolic process, and Tautomerase/MIF superfamily: ANP63788.1, ANP63789.1, ANP63790.1, ANP65039.1, ANP65040.1, ANP65041.1, ANP65042.1, tyrR, ANP65044.1, ANP65045.1, ANP65046.1
Mixed, incl. dUMP metabolic process, and Peptide N-acetyltransferase activity: ANP65040.1, ANP65041.1, ANP65042.1, tyrR, ANP65044.1, ANP65045.1
Peptide catabolic process, and Aminopeptidase P: ANP64548.1, ANP64554.1, ANP66839.1, ANP66840.1, pepT
Mixed, incl. Metallo-beta-lactamase, and Xenobiotic catabolic process: ANP65405.1, ANP65406.1, ANP65407.1, ANP65441.1, ANP65442.1, ANP65443.1, ANP65444.1, ANP66494.1, ANP65445.1, ANP65446.1, ANP66558.1, ANP66559.1, ANP66560.1, ANP67977.1, ANP68113.1
Mixed, incl. Metallo-beta-lactamase, and Xenobiotic catabolic process: ANP65441.1, ANP65442.1, ANP65443.1, ANP65444.1, ANP66494.1, ANP65445.1, ANP65446.1, ANP66558.1, ANP66559.1, ANP66560.1
Mixed, incl. Xenobiotic catabolic process, and Carbamoyl-phosphate synthetase large subunit-like, ATP-binding domain: ANP65443.1, ANP65444.1, ANP66494.1, ANP65445.1, ANP65446.1
Mixed, incl. LysE type translocator, and Antibiotic biosynthesis monooxygenase: ANP64641.1, ANP66459.1, ANP64642.1, ANP64959.1, ANP64960.1, ANP64961.1, ANP64962.1, ANP64963.1, ANP64964.1, ANP65210.1, ANP65214.1, ANP66138.1, ANP66140.1, ANP66142.1, ANP66728.1, ANP66729.1, ANP66809.1, leuE_3, ANP66811.1, ANP66832.1, rhtB_4
LysE type translocator, and Peptidase M32, carboxypeptidase Taq: ANP64641.1, ANP66459.1, ANP64642.1, ANP64959.1, ANP64960.1, ANP66729.1, ANP66809.1, leuE_3, ANP66811.1, ANP66832.1, rhtB_4
LysE type translocator: ANP64959.1, ANP64960.1, ANP66729.1, ANP66832.1, rhtB_4
Antibiotic biosynthesis monooxygenase, and AsmA: ANP64961.1, ANP64962.1, ANP64963.1, ANP64964.1, ANP65210.1
Mostly uncharacterized, incl. PP-loop family, and Cell-cell adhesion: ANP64707.1, ANP64708.1, ANP64714.1, ANP64715.1, ANP64716.1, ANP66460.1, ANP66461.1, ANP64778.1, ANP64779.1, ANP64780.1, ttcA
Mixed, incl. PP-loop family, and Methyladenine glycosylase: ANP64707.1, ANP64708.1, ANP64778.1, ANP64779.1, ANP64780.1, ttcA
DNA replication: priA, dnaG, holA, dnaX, dnaQ, rnhA, dnaE, rnhB, ANP65606.1, holC, ANP65915.1, dnaB, ANP67537.1
Mixed, incl. Cell-cell adhesion, and MltA-interacting MipA: ANP64714.1, ANP64715.1, ANP64716.1, ANP66460.1, ANP66461.1
DNA polymerase III complex: holA, dnaX, dnaE, ANP65606.1, holC
Mixed, incl. TRAP C4-dicarboxylate transport system permease DctM subunit, and C4-dicarboxylate transport: uspF, ANP63568.1, ANP63569.1, ANP63846.1, ANP63847.1, ANP64105.1, ANP64106.1, ANP64107.1, ANP64108.1, siaT_1, dpiA, ANP64312.1, ANP64313.1, ANP64315.1, ANP66444.1, ANP66445.1, ANP64316.1, ANP64317.1, ANP66446.1, ANP64318.1, ANP64319.1, ANP64320.1, ANP64879.1, ANP64880.1, ANP64881.1, ANP64883.1, ANP64938.1, ANP64939.1, ANP65070.1, ANP65071.1, ANP65072.1, ANP66569.1, ANP66570.1, ANP66571.1, ANP66573.1, ANP67339.1, ANP67340.1, ANP67341.1, ANP67342.1, yabJ_2, ANP67345.1, ANP67821.1, ANP67822.1, ANP67823.1
Mixed, incl. acetyl-CoA metabolic process, and Transcriptional regulator: dpiA, ANP64312.1, ANP64313.1, ANP64315.1, ANP66444.1, ANP66445.1, ANP64316.1, ANP64317.1, ANP66446.1, ANP64318.1, ANP64319.1, ANP64320.1, ANP64879.1, ANP64880.1, ANP64881.1, ANP64938.1, ANP64939.1, ANP67339.1, ANP67340.1, ANP67341.1, ANP67342.1, yabJ_2, ANP67345.1
Mixed, incl. Citrate (pro-3S)-lyase activity, and Decarboxylation-driven active transmembrane transporter activity: dpiA, ANP64312.1, ANP64313.1, ANP64315.1, ANP66444.1, ANP66445.1, ANP64316.1, ANP64317.1, ANP66446.1, ANP64318.1, ANP64319.1, ANP64320.1
Citrate (pro-3S)-lyase activity, and Citrate metabolic process: ANP64316.1, ANP64317.1, ANP66446.1, ANP64318.1, ANP64319.1
Mostly uncharacterized, incl. Dipeptidase activity, and RutC-like superfamily: ANP64879.1, ANP64880.1, ANP64881.1, ANP64938.1, ANP64939.1, ANP67339.1, ANP67340.1, ANP67341.1, ANP67342.1, yabJ_2, ANP67345.1
Mixed, incl. Dipeptidase activity, and BCCT transporter family: ANP67339.1, ANP67340.1, ANP67341.1, ANP67342.1, ANP67345.1
Mixed, incl. Transcriptional regulator , and Sensor_kinase_SpoOB-type, alpha-helical domain: ANP64879.1, ANP64880.1, ANP64881.1, ANP64938.1, ANP64939.1
Mixed, incl. TRAP C4-dicarboxylate transport system permease DctM subunit, and TRAP transporter solute receptor DctP: uspF, ANP63568.1, ANP63569.1, ANP63846.1, ANP63847.1, ANP64105.1, ANP64106.1, ANP64107.1, ANP64108.1, siaT_1, ANP64883.1, ANP65070.1, ANP65071.1, ANP65072.1, ANP66569.1, ANP66570.1, ANP66571.1, ANP66573.1, ANP67821.1, ANP67822.1, ANP67823.1
C4-dicarboxylate transport, and TRAP transporter solute receptor DctP: ANP64105.1, ANP64106.1, ANP64107.1, ANP64108.1, siaT_1, ANP65070.1, ANP65071.1, ANP65072.1, ANP67821.1, ANP67822.1, ANP67823.1
TRAP transporter solute receptor, DctP family, and TRAP transporter large membrane protein DctM: ANP64107.1, ANP64108.1, siaT_1, ANP67821.1, ANP67822.1, ANP67823.1
Mixed, incl. TRAP transporter solute receptor, TAXI family, and Nitrogenous compound fermentation: uspF, ANP63568.1, ANP63569.1, ANP63846.1, ANP63847.1, ANP64883.1
Mixed, incl. Solute carrier family 13, and Membrane transport protein: ANP63544.1, ANP64340.1, ANP64475.1, ANP64509.1, ANP64677.1, ANP64678.1, ANP64679.1, ANP64680.1, hupR1_2, ANP64703.1, ANP66024.1, ANP66025.1, dcuA, ANP67785.1, yjiG, ANP67787.1
Mixed, incl. Sporulation, and Anaerobic c4-dicarboxylate membrane transporter: ANP64677.1, ANP64678.1, ANP64679.1, ANP64680.1, hupR1_2, ANP64703.1, dcuA, ANP67785.1, yjiG, ANP67787.1
Mixed, incl. Solute carrier family 13, and Cyclic nucleotide-monophosphate binding domain: ANP64677.1, ANP64678.1, ANP64679.1, ANP64680.1, hupR1_2
Sporulation, and Anaerobic c4-dicarboxylate membrane transporter: ANP64703.1, dcuA, ANP67785.1, yjiG, ANP67787.1
Membrane transport protein, and Solute carrier family 13: ANP63544.1, ANP64340.1, ANP64475.1, ANP64509.1, ANP66024.1, ANP66025.1
Mixed, incl. Symporter activity, and Na+/H+ antiporter, NhaC-like, C-terminal: grcA, alsT_1, yehT, yehU, cstA, ANP63768.1, ANP63769.1, ANP63839.1, yaaH, ANP63848.1, gltP_1, cspD, mleN_3, yohK, cidA, tcyP, ANP64574.1, ANP64643.1, ANP64684.1, ANP64685.1, ANP64686.1, ANP65188.1, ANP65189.1, ANP65190.1, ANP65255.1, nhaC, ANP65454.1, yajL, ANP65492.1, nupX_2, yjjV, ANP65528.1, ANP65535.1, ANP65537.1, ANP66256.1, tnaA, psuT, ANP66775.1, ANP66776.1, ANP66863.1, ANP68084.1, ANP67474.1, ANP67778.1, ANP67779.1, ANP67780.1, ANP67782.1, ANP67783.1, ANP67811.1, ANP67812.1, putP, gltS_2, gltS
Mixed, incl. Symporter activity, and Na+/H+ antiporter, NhaC-like, C-terminal: grcA, alsT_1, yehT, yehU, cstA, ANP63768.1, ANP63769.1, ANP63839.1, yaaH, ANP63848.1, gltP_1, cspD, mleN_3, yohK, cidA, tcyP, ANP64574.1, ANP64643.1, ANP64684.1, ANP64685.1, ANP64686.1, ANP65190.1, ANP65255.1, nhaC, ANP65454.1, yajL, ANP65492.1, ANP66256.1, tnaA, psuT, ANP66863.1, ANP68084.1, ANP67474.1, ANP67778.1, ANP67779.1, ANP67780.1, ANP67782.1, ANP67783.1, ANP67811.1, ANP67812.1, putP, gltS_2, gltS
